(R)-pantothenate biosynthesis in Zygosaccharomyces rouxii

Class: Cofactor biosynthesis. Proteins placed by automatic annotation (unreviewed entries).

Sub-pathway: (R)-pantoate from 3-methyl-2-oxobutanoate
Step 1 of 2: 3-methyl-2-oxobutanoate hydroxymethyltransferase (EC 2.1.2.11). Genes: ZYRO0F14916g (C5DYQ5)
  (6R)-5,10-methylene-5,6,7,8-tetrahydrofolate + 3-methyl-2-oxobutanoate + H2O = 2-dehydropantoate + (6S)-5,6,7,8-tetrahydrofolate [RHEA:11824]

Sub-pathway: (R)-pantothenate from (R)-pantoate and beta-alanine
Step 1 of 1: pantoate--beta-alanine ligase (AMP-forming) (EC 6.3.2.1). Genes: ZYRO0G06732g (C5DZS1)
  (R)-pantoate + beta-alanine + ATP = (R)-pantothenate + AMP + diphosphate + H(+) [RHEA:10912]
